MapMan bin: Cell cycle > interphase > DNA replication > preinitiation > origin recognition complex
Species: Cyanidioschyzon merolae
Database: MapMan bin assignment (Mercator4 X4, Ensembl Plants 39)
Identifier: 13.2.2.1.1
Parent bin: Cell cycle > interphase > DNA replication > preinitiation
Child terms with annotated genes: Cell cycle > interphase > DNA replication > preinitiation > origin recognition complex > ORC1 component (1); Cell cycle > interphase > DNA replication > preinitiation > origin recognition complex > ORC2 component (1)

Cell cycle > interphase > DNA replication > preinitiation > origin recognition complex > ORC1 component (1):
CYME_CMS112C

Cell cycle > interphase > DNA replication > preinitiation > origin recognition complex > ORC2 component (1):
- CYME_CMS058C (similar to origin recognition complex subunit 2)
